# RNA processing > organelle machinery > ribonuclease activities > exo-/endoribonuclease (RNase J)

Organism: Lonicera japonica
Source: MapMan bin assignment (PLAZA 5.0)

Genes assigned to this bin (1):
- Lj9C477G11

Identifier: 16.11.1.4
Parent bin: RNA processing > organelle machinery > ribonuclease activities
